MapMan bin: Enzyme classification > EC_4 lyases > EC_4.3 carbon-nitrogen lyase
Species: Petunia axillaris
Database: MapMan bin assignment (PLAZA 5.0)
Identifier: 50.4.3
Parent bin: Enzyme classification > EC_4 lyases

Genes assigned to this bin (15):
Peaxi162Scf01183g00133, Peaxi162Scf00554g00019, Peaxi162Scf01261g10013, Peaxi162Scf00017g03134, Peaxi162Scf01261g00128, Peaxi162Scf01010g00215, Peaxi162Scf00119g00116, Peaxi162Scf01029g00036, Peaxi162Scf00184g00511, Peaxi162Scf00154g00101, Peaxi162Scf01261g00136, Peaxi162Scf00098g00141, Peaxi162Scf00717g00218, Peaxi162Scf00717g00215, Peaxi162Scf01010g00129
